Adenosylcobalamin biosynthesis in Streptomyces spectabilis

Class: Cofactor biosynthesis. Proteins placed by automatic annotation (unreviewed entries).

Sub-pathway: cob(II)yrinate a,c-diamide from precorrin-2 (aerobic route)
Step 9 of 10: hydrogenobyrinic acid a,c-diamide synthase (glutamine-hydrolyzing) (EC 6.3.5.9). Genes: cobB (FHS40_007661, A0A5P2X2D9)
  hydrogenobyrinate + 2 L-glutamine + 2 ATP + 2 H2O = hydrogenobyrinate a,c-diamide + 2 L-glutamate + 2 ADP + 2 phosphate + 2 H(+) [RHEA:12544]

Sub-pathway: cob(II)yrinate a,c-diamide from sirohydrochlorin (anaerobic route)
Step 6 of 10: cobalt-precorrin-5B (C(1))-methyltransferase (EC 2.1.1.195). Genes: cbiD (FHS40_002721, A0A5P2XD35)
  Co-precorrin-5B + S-adenosyl-L-methionine = Co-precorrin-6A + S-adenosyl-L-homocysteine [RHEA:26285]

Sub-pathway: adenosylcobalamin from cob(II)yrinate a,c-diamide
Step 2 of 7: corrinoid adenosyltransferase (EC 2.5.1.17). Genes: FHS40_003566 (A0A5P2XCL7)
  2 cob(II)yrinate a,c diamide + reduced [electron-transfer flavoprotein] + 2 ATP = 2 adenosylcob(III)yrinate a,c-diamide + 2 triphosphate + oxidized [electron-transfer flavoprotein] + 3 H(+) [RHEA:11528]
  2 cob(II)alamin + reduced [electron-transfer flavoprotein] + 2 ATP = 2 adenosylcob(III)alamin + 2 triphosphate + oxidized [electron-transfer flavoprotein] + 3 H(+) [RHEA:28671]
Step 5 of 7: adenosylcobinamide-phosphate guanylyltransferase (EC 2.7.7.62); adenosylcobinamide kinase (EC 2.7.1.156). Genes: FHS40_001946 (A0A5P2XAL7)
  adenosylcob(III)inamide phosphate + GTP + H(+) = adenosylcob(III)inamide-GDP + diphosphate [RHEA:22712]
  adenosylcob(III)inamide + GTP = adenosylcob(III)inamide phosphate + GDP + H(+) [RHEA:15765]
  adenosylcob(III)inamide + ATP = adenosylcob(III)inamide phosphate + ADP + H(+) [RHEA:15769]
Step 7 of 7: adenosylcobinamide-GDP ribazoletransferase (EC 2.7.8.26). Genes: cobS (FHS40_001952, A0A5P2X3A1)
  alpha-ribazole 5'-phosphate + adenosylcob(III)inamide-GDP = adenosylcob(III)alamin 5'-phosphate + GMP + H(+) [RHEA:23560]
  alpha-ribazole + adenosylcob(III)inamide-GDP = adenosylcob(III)alamin + GMP + H(+) [RHEA:16049]

Not placed at a step:
Other members. Genes: cobD (FHS40_007657, A0A5P2X2D1), cobQ (FHS40_007658, A0A5P2X665), FHS40_004954 (A0A5P2X757), FHS40_002723 (A0A5P2X8A4), FHS40_002722 (A0A5P2X9W5), FHS40_002719 (A0A5P2X9Z0), FHS40_002720 (A0A5P2XE30), FHS40_002718 (A0A5P2XFI3)
